A KEGG organism pathway
Organism: Streptomyces laurentii (Prokaryotes > Bacteria > Actinomycetota > Streptomyces)
Projected from a reference pathway through KEGG orthologs, so not all of it need apply to this organism.

[Reaction sequence 1 (genes listed for only part of it)]
1. GTP => 2,5-Diamino-6-(5-phospho-D-ribosylamino)pyrimidin-4(3H)-one. GTP + 4 H2O <=> Formate + 2,5-Diamino-6-(5-phospho-D-ribosylamino)pyrimidin-4(3H)-one + 2 Orthophosphate (R00425, EC 3.5.4.25). Catalysed by 3,4-dihydroxy 2-butanone 4-phosphate synthase / GTP cyclohydrolase II: SLA_0945.
2. 2,5-Diamino-6-(5-phospho-D-ribosylamino)pyrimidin-4(3H)-one => 5-Amino-6-(5'-phosphoribosylamino)uracil. 2,5-Diamino-6-(5-phospho-D-ribosylamino)pyrimidin-4(3H)-one + H2O <=> 5-Amino-6-(5'-phosphoribosylamino)uracil + Ammonia (R03459, EC 3.5.4.26). Catalysed by diaminohydroxyphosphoribosylaminopyrimidine deaminase / 5-amino-6-(5-phosphoribosylamino)uracil reductase: SLA_0948.
3. 5-Amino-6-(5'-phosphoribosylamino)uracil => 5-Amino-6-(5'-phospho-D-ribitylamino)uracil. 5-Amino-6-(5'-phospho-D-ribitylamino)uracil + NADP+ <=> 5-Amino-6-(5'-phosphoribosylamino)uracil + NADPH + H+ (R03458, EC 1.1.1.193). Catalysed by diaminohydroxyphosphoribosylaminopyrimidine deaminase / 5-amino-6-(5-phosphoribosylamino)uracil reductase: SLA_0948.
4. 5-Amino-6-(5'-phospho-D-ribitylamino)uracil => 5-Amino-6-(1-D-ribitylamino)uracil. Reaction R07280. No gene is listed for this step.
5. New starting compound: D-Ribulose 5-phosphate => L-3,4-Dihydroxybutan-2-one 4-phosphate. D-Ribulose 5-phosphate <=> L-3,4-Dihydroxybutan-2-one 4-phosphate + Formate (R07281, EC 4.1.99.12). Catalysed by 3,4-dihydroxy 2-butanone 4-phosphate synthase / GTP cyclohydrolase II: SLA_0945.
6. 5-Amino-6-(1-D-ribitylamino)uracil + L-3,4-Dihydroxybutan-2-one 4-phosphate => 6,7-Dimethyl-8-(D-ribityl)lumazine. 5-Amino-6-(1-D-ribitylamino)uracil + L-3,4-Dihydroxybutan-2-one 4-phosphate <=> 6,7-Dimethyl-8-(D-ribityl)lumazine + 2 H2O + Orthophosphate (R04457, EC 2.5.1.78). Catalysed by 6,7-dimethyl-8-ribityllumazine synthase: SLA_0944.
7. 6,7-Dimethyl-8-(D-ribityl)lumazine => Riboflavin. 2 6,7-Dimethyl-8-(D-ribityl)lumazine <=> Riboflavin + 5-Amino-6-(1-D-ribitylamino)uracil (R00066, EC 2.5.1.9). Catalysed by riboflavin synthase: SLA_0947.
8. Riboflavin => FMN. ATP + Riboflavin <=> ADP + FMN (R00549, EC 2.7.1.26). Catalysed by riboflavin kinase / FMN adenylyltransferase: SLA_5575.
9. FMN => FAD. ATP + FMN <=> Diphosphate + FAD (R00161, EC 2.7.7.2). Catalysed by riboflavin kinase / FMN adenylyltransferase: SLA_5575.

[Further reactions]
* Dimethylallyl phosphate + Reduced FMN => Prenylated FMNH2. Dimethylallyl phosphate + Reduced FMN <=> Prenylated FMNH2 + Orthophosphate (R11225, EC 2.5.1.129). Catalysed by flavin prenyltransferase: SLA_3194.
* FMN => Reduced FMN. Reduced FMN + NADP+ <=> FMN + NADPH + H+ (R05706, EC 1.5.1.38). Catalysed by FMN reductase: SLA_3574.

The pathway described above: Riboflavin metabolism - Streptomyces laurentii
KEGG pathway slau00740
Class: Metabolism > Metabolism of cofactors and vitamins
